Pathway: Pyruvate metabolism - Novacetimonas hansenii
KEGG pathway kha00620
Organism: Novacetimonas hansenii (Prokaryotes > Bacteria > Alphaproteobacteria > Novacetimonas)
Derived from the reference map by orthology, which does not show that the pathway is active here.
Class: Metabolism > Carbohydrate metabolism

Pyruvate oxidation, pyruvate => acetyl-CoA (module M00307, complete in this genome):
Step 1: Pyruvate + Thiamin diphosphate => 2-(alpha-Hydroxyethyl)thiamine diphosphate. Pyruvate + Thiamin diphosphate <=> 2-(alpha-Hydroxyethyl)thiamine diphosphate + CO2 (R00014, EC 1.2.4.1). Catalysed by pyruvate dehydrogenase E1 component subunit alpha: pdhA (IFJ82_07650); pyruvate dehydrogenase E1 component subunit beta: IFJ82_07645.
Step 2: 2-(alpha-Hydroxyethyl)thiamine diphosphate + Enzyme N6-(lipoyl)lysine <=> [Dihydrolipoyllysine-residue acetyltransferase] S-acetyldihydrolipoyllysine + Thiamin diphosphate (R03270, EC 1.2.4.1). Catalysed by pyruvate dehydrogenase E1 component subunit alpha: pdhA; pyruvate dehydrogenase E1 component subunit beta: IFJ82_07645.
Step 3: [Dihydrolipoyllysine-residue acetyltransferase] S-acetyldihydrolipoyllysine <=> Acetyl-CoA + Enzyme N6-(dihydrolipoyl)lysine. Acetyl-CoA + Enzyme N6-(dihydrolipoyl)lysine <=> CoA + [Dihydrolipoyllysine-residue acetyltransferase] S-acetyldihydrolipoyllysine (R02569, EC 2.3.1.12). Catalysed by pyruvate dehydrogenase E2 component (dihydrolipoyllysine-residue acetyltransferase): IFJ82_04105, IFJ82_07640, IFJ82_10745.
* Alternative to steps 1-3: Pyruvate => Acetyl-CoA. Pyruvate + CoA + NAD+ <=> Acetyl-CoA + CO2 + NADH + H+ (R00209, EC 1.2.1.104). Catalysed by pyruvate dehydrogenase E1 component subunit alpha: pdhA; pyruvate dehydrogenase E1 component subunit beta: IFJ82_07645; dihydrolipoyl dehydrogenase: IFJ82_00160, lpdA (IFJ82_07635); pyruvate dehydrogenase E2 component (dihydrolipoyllysine-residue acetyltransferase): IFJ82_04105, IFJ82_07640, IFJ82_10745.
Step 4: Enzyme N6-(dihydrolipoyl)lysine <=> Enzyme N6-(lipoyl)lysine. Enzyme N6-(dihydrolipoyl)lysine + NAD+ <=> Enzyme N6-(lipoyl)lysine + NADH + H+ (R07618, EC 1.8.1.4). Catalysed by dihydrolipoyl dehydrogenase: IFJ82_00160, lpdA.

CAM (Crassulacean acid metabolism), light (module M00169, complete in this genome):
Step 1: (S)-Malate <=> Pyruvate + CO2. (S)-Malate + NADP+ <=> Pyruvate + CO2 + NADPH + H+ (R00216, EC 1.1.1.40). Catalysed by malate dehydrogenase (oxaloacetate-decarboxylating)(NADP+): IFJ82_00645.
Step 2: Pyruvate <=> Phosphoenolpyruvate. ATP + Pyruvate + Orthophosphate <=> AMP + Phosphoenolpyruvate + Diphosphate (R00206, EC 2.7.9.1). Catalysed by pyruvate, orthophosphate dikinase: IFJ82_10240.

Further reactions:
* Phosphoenolpyruvate => Oxaloacetate. Orthophosphate + Oxaloacetate <=> H2O + Phosphoenolpyruvate + CO2 (R00345, EC 4.1.1.31). Catalysed by phosphoenolpyruvate carboxylase: IFJ82_05965.
* Acetyl phosphate <=> Acetate. ATP + Acetate <=> ADP + Acetyl phosphate (R00315, EC 2.7.2.1). Catalysed by acetate kinase: IFJ82_01395.
* Phosphoenolpyruvate => Pyruvate. ATP + Pyruvate <=> ADP + Phosphoenolpyruvate (R00200, EC 2.7.1.40). Catalysed by pyruvate kinase: pyk (IFJ82_01345).
* (S)-Malate <=> Pyruvate. (S)-Malate + NAD+ <=> Pyruvate + CO2 + NADH + H+ (R00214, EC 1.1.1.38). Catalysed by malate dehydrogenase (oxaloacetate-decarboxylating): IFJ82_08295, IFJ82_11310.
* Acetate <=> Acetyl-CoA. Succinyl-CoA + Acetate <=> Acetyl-CoA + Succinate (R10343, EC 2.8.3.18). Catalysed by succinyl-CoA:acetate CoA-transferase: IFJ82_07095.
* Acetyl-CoA => Malonyl-CoA. ATP + Acetyl-CoA + HCO3- <=> ADP + Orthophosphate + Malonyl-CoA (R00742, EC 6.4.1.2). Catalysed by acetyl-CoA carboxylase, biotin carboxylase subunit: accC (IFJ82_00455), accC (IFJ82_08455); acetyl-CoA carboxylase carboxyl transferase subunit alpha: IFJ82_12695; acetyl-CoA carboxylase carboxyl transferase subunit beta: IFJ82_00700; acetyl-CoA carboxylase biotin carboxyl carrier protein: accB (IFJ82_00450), IFJ82_08450, IFJ82_08460.
* Acetyl-CoA => alpha-Isopropylmalate. alpha-Isopropylmalate + CoA <=> Acetyl-CoA + 3-Methyl-2-oxobutanoic acid + H2O (R01213, EC 2.3.3.13). Catalysed by 2-isopropylmalate synthase: IFJ82_13390.
* Pyruvate <=> (R)-Lactate. (R)-Lactate + Quinone <=> Pyruvate + Hydroquinone (R11591, EC 1.1.5.12). Catalysed by D-lactate dehydrogenase (quinone): dld (IFJ82_03805).
* (R)-Lactate => Pyruvate. (R)-Lactate + 2 Ferricytochrome c <=> Pyruvate + 2 Ferrocytochrome c + 2 H+ (R00197, EC 1.1.2.4). Catalysed by D-lactate dehydrogenase (cytochrome): IFJ82_10105.
* (R)-Lactate <=> Pyruvate. (R)-Lactate + NAD+ <=> Pyruvate + NADH + H+ (R00704, EC 1.1.1.28). Catalysed by D-lactate dehydrogenase (quinone): dld.
* Phosphoenolpyruvate => Pyruvate. Nucleoside triphosphate + Pyruvate <=> NDP + Phosphoenolpyruvate (R02320, EC 2.7.1.40). Catalysed by pyruvate kinase: pyk.
* (S)-Malate <=> Fumarate. (S)-Malate <=> Fumarate + H2O (R01082, EC 4.2.1.2). Catalysed by fumarate hydratase, class I: IFJ82_15360; fumarate hydratase, class II: fumC (IFJ82_02050).
* (S)-Malate <=> Oxaloacetate. (S)-Malate + FAD <=> Oxaloacetate + FADH2 (R01257, EC 1.1.5.4). Catalysed by malate dehydrogenase (quinone): IFJ82_12610.
* Ethanol <=> Acetaldehyde. Ethanol + NADP+ <=> Acetaldehyde + NADPH + H+ (R00746, EC 1.1.1.2). Catalysed by alcohol dehydrogenase (NADP+): IFJ82_14535; alcohol dehydrogenase (NADP+): IFJ82_11200.
* Acetaldehyde <=> Acetate. Acetaldehyde + NADP+ + H2O <=> Acetate + NADPH + H+ (R00711, EC 1.2.1.-). Catalysed by aldehyde dehydrogenase: IFJ82_03495.
* Ethanol <=> Acetaldehyde. Ethanol + NAD+ <=> Acetaldehyde + NADH + H+ (R00754, EC 1.1.1.1). Catalysed by S-(hydroxymethyl)glutathione dehydrogenase / alcohol dehydrogenase: IFJ82_07150; alcohol dehydrogenase, propanol-preferring: adhP (IFJ82_07515), IFJ82_14910.
* (R)-S-Lactoylglutathione => (R)-Lactate. (R)-S-Lactoylglutathione + H2O <=> Glutathione + (R)-Lactate (R01736, EC 3.1.2.6). Catalysed by hydroxyacylglutathione hydrolase: gloB (IFJ82_05560), IFJ82_14660.
* (R)-Lactaldehyde <=> Methylglyoxal. (R)-Lactaldehyde + NAD+ <=> Methylglyoxal + NADH + H+ (R02527, EC 1.1.1.79). Catalysed by glyoxylate/hydroxypyruvate reductase: IFJ82_08695, IFJ82_11145.
* Methylglyoxal => Pyruvate. Methylglyoxal + NAD+ + H2O <=> Pyruvate + NADH + H+ (R00203, EC 1.2.1.22). Catalysed by lactaldehyde dehydrogenase / glycolaldehyde dehydrogenase: aldA (IFJ82_13125).
* (S)-Lactaldehyde => (S)-Lactate. (S)-Lactaldehyde + NAD+ + H2O <=> (S)-Lactate + NADH + H+ (R01446, EC 1.2.1.22). Catalysed by lactaldehyde dehydrogenase / glycolaldehyde dehydrogenase: aldA.
* (R)-S-Lactoylglutathione <=> Methylglyoxal. (R)-S-Lactoylglutathione <=> Glutathione + Methylglyoxal (R02530, EC 4.4.1.5). Catalysed by lactoylglutathione lyase: gloA (IFJ82_12505), IFJ82_13215.
* Ethanol => Acetaldehyde. Ethanol + Ubiquinone <=> Acetaldehyde + Ubiquinol (R09479, EC 1.1.5.5). Catalysed by alcohol dehydrogenase (quinone), dehydrogenase subunit: IFJ82_12150; alcohol dehydrogenase (quinone), cytochrome c subunit: IFJ82_12155.

Modules complete in this genome:
* Pyruvate oxidation, pyruvate => acetyl-CoA (M00307)
* CAM (Crassulacean acid metabolism), light (M00169)
